Acetyl-CoA biosynthesis in Aspergillus ellipticus CBS 707.79

Class: Metabolic intermediate biosynthesis. Proteins placed by automatic annotation (unreviewed entries).

Sub-pathway: acetyl-CoA from acetate
Step 1 of 2: acetate kinase (EC 2.7.2.1). Genes: BO71DRAFT_402470 (A0A319DPW6)
  acetate + ATP = acetyl phosphate + ADP [RHEA:11352]
